Amino Acid Metabolism in Paracoccus sanguinis DSM 29303
Subsystem of EMBL GEMs Paracoccus sanguinis DSM 29303, a genome-scale metabolic model of Paracoccus sanguinis DSM 29303. It holds 5 reactions and 5 genes.
The model file names no subsystems; reactions are grouped by the subsystem or pathway that their identifiers have in BiGG, VMH, KEGG or MetaCyc, so a group may be only a fragment of its pathway.

1. L-alanine dehydrogenase, EC 1.4.1.1
   L-Alanine + H2O + Nicotinamide adenine dinucleotide → H+ + Nicotinamide adenine dinucleotide - reduced + Ammonium + Pyruvate  (cytosol)
   Genes: WP_036734749.1

2. Carboxyspermidine dehydrogenase, EC 1.5.1.43
   L-Aspartate 4-semialdehyde + H+ + Nicotinamide adenine dinucleotide phosphate - reduced + Putrescine → H2O + Nicotinamide adenine dinucleotide phosphate + Carboxyspermidine  (cytosol)
   Genes: WP_081969205.1

3. Carboxynorspermidine decarboxylase, EC 4.1.1.96
   H+ + Carboxyspermidine → CO2 + Spermidine  (cytosol)
   Genes: WP_036735330.1

4. Ornithine transacetylase, EC 2.3.1.35
   N2-Acetyl-L-ornithine + L-Glutamate ⇌ N-Acetyl-L-glutamate + Ornithine  (cytosol)
   Genes: WP_036732962.1 or WP_036735318.1

5. Phosphoserine:homoserine phosphotransferase
   L-Homoserine + O-Phospho-L-serine → O-Phospho-L-homoserine + L-Serine  (cytosol)